Protein lipoylation via endogenous pathway in Oceanibacterium hippocampi

Class: Protein modification. Proteins placed by automatic annotation (unreviewed entries).

Sub-pathway: protein N(6)-(lipoyl)lysine from octanoyl-[acyl-carrier-protein]
Step 1 of 2: lipoyl(octanoyl) transferase (EC 2.3.1.181). Genes: lipB (OCH7691_01720, A0A1Y5SI08)
  octanoyl-[ACP] + L-lysyl-[protein] = N(6)-octanoyl-L-lysyl-[protein] + holo-[ACP] + H(+) [RHEA:17665]
Step 2 of 2: lipoyl synthase (EC 2.8.1.8). Genes: lipA (OCH7691_02314, A0A1Y5T2T5)
  [[Fe-S] cluster scaffold protein carrying a second [4Fe-4S](2+) cluster] + N(6)-octanoyl-L-lysyl-[protein] + 2 oxidized [2Fe-2S]-[ferredoxin] + 2 S-adenosyl-L-methionine + 4 H(+) = [[Fe-S] cluster scaffold protein] + N(6)-[(R)-dihydrolipoyl]-L-lysyl-[protein] + 4 Fe(3+) + 2 hydrogen sulfide + 2 5'-deoxyadenosine + 2 L-methionine + 2 reduced [2Fe-2S]-[ferredoxin] [RHEA:16585]
